(R)-mevalonate biosynthesis in Trichoderma harzianum CBS 226.95

Class: Metabolic intermediate biosynthesis. Proteins placed by automatic annotation (unreviewed entries).

Sub-pathway: (R)-mevalonate from acetyl-CoA
Step 3 of 3: hydroxymethylglutaryl-CoA reductase (NADPH) (EC 1.1.1.34). Genes: M431DRAFT_81633 (A0A2T4AJ30)
  (R)-mevalonate + 2 NADP(+) + CoA = (3S)-3-hydroxy-3-methylglutaryl-CoA + 2 NADPH + 2 H(+) [RHEA:15989]
